# Solute transport > primary active transport > P-type ATPase superfamily > P5 family > P5-type cation-transporting ATPase (MIA)

Organism: Saccharum spontaneum
Source: MapMan bin assignment (PLAZA 5.0)

Genes assigned to this bin (3):
- Sspon.07G0008280-1A
- Sspon.07G0008280-2B
- Sspon.07G0008280-1P

Identifier: 24.1.2.5.1
Parent bin: Solute transport > primary active transport > P-type ATPase superfamily > P5 family
